Phosphatidylserine biosynthesis in Amazona guildingii

Class: Phospholipid metabolism. Proteins placed by automatic annotation (unreviewed entries).

Member: L-serine-phosphatidylethanolamine phosphatidyltransferase (EC 2.7.8.29). Genes: Ptdss1 (AMAGUI_R01366, A0A7L0LS68)
  a 1,2-diacyl-sn-glycero-3-phosphoethanolamine + L-serine = a 1,2-diacyl-sn-glycero-3-phospho-L-serine + ethanolamine [RHEA:27606]
  a 1,2-diacyl-sn-glycero-3-phosphocholine + L-serine = a 1,2-diacyl-sn-glycero-3-phospho-L-serine + choline [RHEA:45088]
